Organism: Marchantia polymorpha
Source: MapMan bin assignment (MapMan store resource 538)

Genes assigned to this bin (2):
- mapoly0001s0486
- mapoly0117s0002

MapMan bin: Protein homeostasis > ubiquitin-proteasome system > ubiquitin-fold protein conjugation > ubiquitin conjugation (ubiquitylation) > ubiquitin-ligase E3 activities > RING-domain E3 ligase activities > E3 ubiquitin ligase (PPRT)
Identifier: 19.2.2.1.4.3.12
Parent bin: Protein homeostasis > ubiquitin-proteasome system > ubiquitin-fold protein conjugation > ubiquitin conjugation (ubiquitylation) > ubiquitin-ligase E3 activities > RING-domain E3 ligase activities
